Organism: Gossypium hirsutum
Source: MapMan bin assignment (PLAZA 5.0)

Genes assigned to this bin (2):
- Gohir.A12G049900
- Gohir.D12G048300

MapMan bin: RNA processing > organelle machinery > RNA modification > C-to-U RNA editing > PPR-type RNA editing factor activities > RNA editing factor (OTP84)
Identifier: 16.11.3.3.4.49
Parent bin: RNA processing > organelle machinery > RNA modification > C-to-U RNA editing > PPR-type RNA editing factor activities
